Organism: Vespula vulgaris. Proteins placed by automatic annotation (unreviewed entries).

Member: thymidylate synthase (EC 2.1.1.45). Genes: HZH66_015423 (A0A834IWI6)
  dUMP + (6R)-5,10-methylene-5,6,7,8-tetrahydrofolate = 7,8-dihydrofolate + dTMP [RHEA:12104]

Pathway: dTTP biosynthesis (pyrimidine metabolism) in Vespula vulgaris.
